One subsystem of AGORA2 Bacteroides intestinalis 341 DSM 17393, a genome-scale metabolic model of Bacteroides intestinalis 341 DSM 17393, version 2.01: 18 reactions and 5 genes.

1. Hydrolysis of L-alanyl-L-aspartate, EC 3.4.11.23
   L-alanyl-L-aspartate + Water <=> L-alanine + L-aspartate  (cytosol)
   Genes: 471870.8.peg.129 or 471870.8.peg.1686 or 471870.8.peg.2312 or 471870.8.peg.2893 or 471870.8.peg.4267
   MetaNetX MNXR63966

2. Hydrolysis of L-alanyl-L-glutamine, EC 3.4.11.23
   L-alanyl-L-glutamine + Water <=> L-alanine + L-glutamine  (cytosol)
   Genes: 471870.8.peg.129 or 471870.8.peg.1686 or 471870.8.peg.2312 or 471870.8.peg.2893 or 471870.8.peg.4267
   MetaNetX MNXR63967

3. Hydrolysis of L-alanyl-L-glutamate, EC 3.4.11.23
   L-alanyl-L-glutamate + Water <=> L-alanine + L-glutamate  (cytosol)
   Genes: 471870.8.peg.129 or 471870.8.peg.1686 or 471870.8.peg.2312 or 471870.8.peg.2893 or 471870.8.peg.4267
   MetaNetX MNXR46338

4. Hydrolysis of L-alanylglycine, EC 3.4.11.23
   L-alanylglycine + Water <=> L-alanine + Glycine  (cytosol)
   Genes: 471870.8.peg.129 or 471870.8.peg.1686 or 471870.8.peg.2312 or 471870.8.peg.2893 or 471870.8.peg.4267
   MetaNetX MNXR63968

5. Hydrolysis of L-alanyl-L-histidine, EC 3.4.11.23
   L-alanyl-L-histidine + Water <=> L-alanine + L-histidine  (cytosol)
   Genes: 471870.8.peg.129 or 471870.8.peg.1686 or 471870.8.peg.2312 or 471870.8.peg.2893 or 471870.8.peg.4267
   MetaNetX MNXR63969

6. Hydrolysis of L-alanyl-L-leucine, EC 3.4.11.23
   L-alanyl-L-leucine + Water <=> L-alanine + L-leucine  (cytosol)
   Genes: 471870.8.peg.129 or 471870.8.peg.1686 or 471870.8.peg.2312 or 471870.8.peg.2893 or 471870.8.peg.4267
   MetaNetX MNXR14387

7. Hydrolysis of L-alanyl-L-threonine, EC 3.4.11.23
   L-alanyl-L-threonine + Water <=> L-alanine + L-threonine  (cytosol)
   Genes: 471870.8.peg.129 or 471870.8.peg.1686 or 471870.8.peg.2312 or 471870.8.peg.2893 or 471870.8.peg.4267
   MetaNetX MNXR80879

8. Hydrolysis of L-methionyl-L-alanine, EC 3.4.11.23
   Water + L-methionyl-L-alanine <=> L-alanine + L-methionine  (cytosol)
   Genes: 471870.8.peg.129 or 471870.8.peg.1686 or 471870.8.peg.2312 or 471870.8.peg.2893 or 471870.8.peg.4267
   MetaNetX MNXR80876

9. Hydrolysis of Glycyl-L-methionine, EC 3.4.11.23
   Glycyl-L-methionine + Water <=> Glycine + L-methionine  (cytosol)
   Genes: 471870.8.peg.129 or 471870.8.peg.1686 or 471870.8.peg.2312 or 471870.8.peg.2893 or 471870.8.peg.4267
   MetaNetX MNXR63965

10. Hydrolysis of Glycyl-L-asparagine, EC 3.4.11.23
   Glycyl-L-asparagine + Water <=> L-asparagine + Glycine  (cytosol)
   Genes: 471870.8.peg.129 or 471870.8.peg.1686 or 471870.8.peg.2312 or 471870.8.peg.2893 or 471870.8.peg.4267
   MetaNetX MNXR63971

11. Hydrolysis of Glycyl-L-aspartate, EC 3.4.11.23
   Glycyl-L-aspartate + Water <=> L-aspartate + Glycine  (cytosol)
   Genes: 471870.8.peg.129 or 471870.8.peg.1686 or 471870.8.peg.2312 or 471870.8.peg.2893 or 471870.8.peg.4267
   MetaNetX MNXR63975

12. Hydrolysis of Glycyl-L-glutamine, EC 3.4.11.23
   Glycyl-L-glutamine + Water <=> L-glutamine + Glycine  (cytosol)
   Genes: 471870.8.peg.129 or 471870.8.peg.1686 or 471870.8.peg.2312 or 471870.8.peg.2893 or 471870.8.peg.4267
   MetaNetX MNXR63972

13. Hydrolysis of Glycyl-L-glutamate, EC 3.4.11.23
   Glycyl-L-glutamate + Water <=> L-glutamate + Glycine  (cytosol)
   Genes: 471870.8.peg.129 or 471870.8.peg.1686 or 471870.8.peg.2312 or 471870.8.peg.2893 or 471870.8.peg.4267
   MetaNetX MNXR63973

14. Hydrolysis of Glycylleucine, EC 3.4.11.2
   Glycylleucine + Water <=> Glycine + L-leucine  (cytosol)
   Genes: 471870.8.peg.129 or 471870.8.peg.1686 or 471870.8.peg.2312 or 471870.8.peg.2893 or 471870.8.peg.4267
   MetaNetX MNXR100349

15. Hydrolysis of Glycylphenylalanine, EC 3.4.11.2
   Glycylphenylalanine + Water <=> Glycine + L-phenylalanine  (cytosol)
   Genes: 471870.8.peg.129 or 471870.8.peg.1686 or 471870.8.peg.2312 or 471870.8.peg.2893 or 471870.8.peg.4267
   MetaNetX MNXR100357

16. Hydrolysis of Prolylglycine, EC 3.4.13.18
   Glycylproline + Water <=> Glycine + L-proline  (cytosol)
   Genes: 471870.8.peg.129 or 471870.8.peg.1686 or 471870.8.peg.2312 or 471870.8.peg.2893 or 471870.8.peg.4267
   MetaNetX MNXR100360

17. Hydrolysis of Glycyl-L-tyrosine, EC 3.4.11.23
   Glycyl-L-tyrosine + Water <=> Glycine + L-tyrosine  (cytosol)
   Genes: 471870.8.peg.129 or 471870.8.peg.1686 or 471870.8.peg.2312 or 471870.8.peg.2893 or 471870.8.peg.4267
   MetaNetX MNXR29607

18. Gly-Cys aminopeptidase
   Gly-Cys + Water => L-cysteine + Glycine  (cytosol)
   Genes: 471870.8.peg.129 or 471870.8.peg.1686 or 471870.8.peg.2312 or 471870.8.peg.2893 or 471870.8.peg.4267
   MetaNetX MNXR29604

Genes: 471870.8.peg.129, 471870.8.peg.1686, 471870.8.peg.2312, 471870.8.peg.2893, 471870.8.peg.4267

Subsystem: Peptide metabolism